N-acetylmuramate degradation in Roseateles aquatilis

Class: Amino-sugar metabolism. Proteins placed by automatic annotation (unreviewed entries).

Member: N-acetylmuramic acid 6-phosphate etherase (EC 4.2.1.126). Genes: murQ (CDN99_20820, A0A246J1C6)
  N-acetyl-D-muramate 6-phosphate + H2O = N-acetyl-D-glucosamine 6-phosphate + (R)-lactate [RHEA:26410]
